Pyrimidine salvage in Methylogaea oryzae E10

Genome GCF_019669985.1 (Gammaproteobacteria); 5 of 11 orthologous groups present.

- SsnA, Cytosine deaminase (COG0402; EC 3.5.4.1): K5607_RS04225 (WP_221048302.1, 444 aa)
- PyrR, Uracil phosphoribosyltransferase (COG2065; EC 2.4.2.9): K5607_RS00170 (WP_054774455.1, 170 aa)
- DeoA, Thymidine phosphorylase (COG0213; EC 2.4.2.4): K5607_RS06775 (WP_221048604.1, 519 aa)
- NrdB, Ribonucleotide reductase beta subunit (COG0208; EC 1.17.4.1): K5607_RS14995 (WP_221047494.1, 410 aa)
- NrdA, Ribonucleotide reductase alpha subunit (COG0209; EC 1.17.4.1): K5607_RS14985 (WP_221047492.1, 601 aa), K5607_RS15015 (WP_221047496.1, 958 aa)
Not found in this genome: Cdd (COG0295), Upp (COG0035), Udk (COG0572), Tdk (COG1435), Udp (COG2820), URH1 (COG1957)
